Organism: Eucalyptus grandis
Source: MapMan bin assignment (PLAZA 5.0)

Genes assigned to this bin (1):
- LOC104440833 (protein TPX2)

MapMan bin: Cell cycle organisation > mitosis and meiosis > chromosome segregation > prospindle assembly factor (TPX2)
Identifier: 13.3.2.1
Parent bin: Cell cycle organisation > mitosis and meiosis > chromosome segregation
